# C1h3orf38
Organism: Rattus norvegicus (translated from human by orthology)
Identifier: A0A8I6A060

Regulation collected from pathway and interaction resources:
- A0A0G2JSI8 regulates transcription of C1h3orf38 [HTRIdb; PMID 20610535]
- E2f4 regulates transcription of C1h3orf38 [HTRIdb; PMID 17531812]
- Binding partners, no direction known: A0A8I6AP78 [HINT, HuRI, IntAct; PMID 33961781, 32296183]